EMBL GEMs Actinoalloteichus cyanogriseus NRRL B 2194: Transport, Outer Membrane Porin
Organism: Actinoalloteichus cyanogriseus NRRL B 2194
41 reactions and 1 gene.
The model file names no subsystems; reactions are grouped by the subsystem or pathway that their identifiers have in BiGG, VMH, KEGG or MetaCyc, so a group may be only a fragment of its pathway.

1. 3 hydroxyphenylacetic acid transport via diffusion extracellular to periplasm (3hoxpactex)
   3 Hydroxyphenylacetic acid [extracellular space] <=> 3 Hydroxyphenylacetic acid [periplasm]
   Genes: WP_026420139.1

2. 5-Dehydro-D-gluconate transport via diffusion (extracellular to periplasm) (5DGLCNtex)
   5-Dehydro-D-gluconate [extracellular space] <=> 5-Dehydro-D-gluconate [periplasm]

3. GlcNAc-anhMurNAc transport via diffusion (extracellular to periplasm) (ANHGMtex)
   N-Acetyl-D-glucosamine(anhydrous)N-Acetylmuramic acid [extracellular space] <=> N-Acetyl-D-glucosamine(anhydrous)N-Acetylmuramic acid [periplasm]

4. L-arginine transport via diffusion (extracellular to periplasm) (ARGtex)
   L-Arginine [extracellular space] <=> L-Arginine [periplasm]

5. Arsenite transport via diffusion (extracellular to periplasm) (ASO3tex)
   Arsenite [extracellular space] <=> Arsenite [periplasm]

6. L-aspartate transport via diffusion (extracellular to periplasm) (ASPtex)
   L-Aspartate [extracellular space] <=> L-Aspartate [periplasm]

7. Butanesulfonate transport via diffusion (extracellular to periplasm) (BUTSO3tex)
   Butanesulfonate [extracellular space] <=> Butanesulfonate [periplasm]

8. Calcium (Ca+2) transport via diffusion (extracellular to periplasm) (CA2tex), EC 3.6.3.8
   Calcium [extracellular space] <=> Calcium [periplasm]

9. Cadmium (Cd+2) transport via diffusion (extracellular to periplasm) (CD2tex)
   Cadmium [extracellular space] <=> Cadmium [periplasm]

10. L-Cysteinylglycine transport via diffusion (extracellular to periplasm) (CGLYtex)
   Cys-Gly [extracellular space] <=> Cys-Gly [periplasm]

11. Choline transport via diffusion (extracellular to periplasm) (CHLtex)
   Choline [extracellular space] <=> Choline [periplasm]

12. Citrate transport via diffusion (extracellular to periplasm) (CITtex)
   Citrate [extracellular space] <=> Citrate [periplasm]

13. Cellobiose transport transport via diffusion extracellular to periplasm (CLBtex)
   Cellobiose [extracellular space] <=> Cellobiose [periplasm]
   Genes: WP_026420139.1

14. Cellobiose transport via permease (CLBtpp)
   Cellobiose [periplasm] => Cellobiose [cytosol]

15. Cobalt (Co+2) transport via diffusion (extracellular to periplasm) (COBALT2tex)
   Co2+ [extracellular space] <=> Co2+ [periplasm]

16. L-carnitine transport via diffusion (extracellular to periplasm) (CRNtex)
   L-Carnitine [extracellular space] <=> L-Carnitine [periplasm]

17. Cytosine transport via diffusion (extracellular to periplasm) (CSNtex)
   Cytosine [extracellular space] <=> Cytosine [periplasm]

18. Copper (Cu+2) transport via diffusion (extracellular to periplasm) (CU2tex)
   Cu2+ [extracellular space] <=> Cu2+ [periplasm]

19. D-Alanine transport via diffusion (extracellular to periplasm) (DALAtex)
   D-Alanine [extracellular space] <=> D-Alanine [periplasm]

20. D-arabinose transport via diffusion (extracellular to periplasm) (DARBtex)
   D Arabinose [extracellular space] <=> D Arabinose [periplasm]
   Genes: WP_026420139.1

21. Iron (II) transport via diffusion (extracellular to periplasm) (FE2tex)
   Fe2+ [extracellular space] <=> Fe2+ [periplasm]

22. D-fructose transport via diffusion (extracellular to periplasm) (FRUtex)
   D-Fructose [extracellular space] <=> D-Fructose [periplasm]

23. Fumarate transport via diffusion (extracellular to periplasm) (FUMtex)
   Fumarate [extracellular space] <=> Fumarate [periplasm]

24. Glucose transport via diffusion (extracellular to periplasm) (GLCtex)
   D-Glucose [extracellular space] <=> D-Glucose [periplasm]

25. Glycolate transport via diffusion (extracellular to periplasm) (GLYCLTtex)
   Glycolate [extracellular space] <=> Glycolate [periplasm]

26. H2O transport via diffusion (extracellular to periplasm) (H2Otex)
   H2O [extracellular space] <=> H2O [periplasm]
   Genes: none (spontaneous)

27. Mercury (Hg+2) transport via diffusion (extracellular to periplasm) (HG2tex)
   Hg2+ [extracellular space] <=> Hg2+ [periplasm]

28. L-histidine transport via diffusion (extracellular to periplasm) (HIStex)
   L-Histidine [extracellular space] <=> L-Histidine [periplasm]

29. L-idonate transport via diffusion (extracellular to periplasm) (IDONtex)
   L-Idonate [extracellular space] <=> L-Idonate [periplasm]

30. L-lysine transport via diffusion (extracellular to periplasm) (LYStex)
   L-Lysine [extracellular space] <=> L-Lysine [periplasm]

31. Magnesium (Mg+2) transport via diffusion (extracellular to periplasm) (MG2tex)
   Magnesium [extracellular space] <=> Magnesium [periplasm]

32. Methanesulfonate transport via diffusion (extracellular to periplasm) (MSO3tex)
   Methanesulfonate [extracellular space] <=> Methanesulfonate [periplasm]

33. Ammonia transport via diffusion (extracellular to periplasm) (NH4tex)
   Ammonium [extracellular space] <=> Ammonium [periplasm]
   Genes: none (spontaneous)

34. Oxaloacetate transport via diffusion extracellular to periplasm (OAAtex), EC 5.3.2.2
   Oxaloacetate [extracellular space] <=> Oxaloacetate [periplasm]

35. Orotate transport via diffusion (extracellular to periplasm) (OROTtex)
   Orotate [extracellular space] <=> Orotate [periplasm]

36. L-Prolinylglycine transport via diffusion (extracellular to periplasm) (PROGLYtex)
   L-Prolinylglycine [extracellular space] <=> L-Prolinylglycine [periplasm]

37. Putrescine transport via diffusion (extracellular to periplasm) (PTRCtex)
   Putrescine [extracellular space] <=> Putrescine [periplasm]

38. Pyridoxamine transport via diffusion (extracellular) (PYDAMtex)
   Pyridoxamine [extracellular space] <=> Pyridoxamine [periplasm]

39. Ribose transport via diffusion (extracellular to periplasm) (RIBtex)
   D-Ribose [extracellular space] <=> D-Ribose [periplasm]

40. Taurine transport via diffusion (extracellular to periplasm) (TAURtex)
   Taurine [extracellular space] <=> Taurine [periplasm]

41. Uracil transport via diffusion (extracellular to periplasm) (URAtex)
   Uracil [extracellular space] <=> Uracil [periplasm]